Organism: Desulfomicrobium baculatum DSM 4028. Proteins placed by automatic annotation (unreviewed entries).

Member: ethanolamine ammonia-lyase (EC 4.3.1.7). Genes: eutC (Dbac_2926, C7LUZ7), eutB (Dbac_2927, C7LUZ8)
  ethanolamine = acetaldehyde + NH4(+) [RHEA:15313]

Pathway: ethanolamine degradation (amine and polyamine degradation) in Desulfomicrobium baculatum DSM 4028.
